HDAC1
Organism: Homo sapiens
Evidence: text mining, prediction, high-throughput screens or automatic expansion of pathway diagrams; not curated as such by hand
Identifier: Q13547
Protein name: Histone deacetylase 1

Text-mined or predicted regulation:
1. GPI (Glucose-6-phosphate isomerase) acts on HDAC1 [REACH, Sparser; PMID 27903773, 29803790, 30875794]
2. NLK (Serine/threonine-protein kinase NLK) acts on HDAC1 [Sparser; PMID 29803790, 30875794]
3. CDK5R1 (Cyclin-dependent kinase 5 activator 1) acts on HDAC1 [Sparser; PMID 32683534]
4. CSNK1E (Casein kinase I isoform epsilon) acts on HDAC1 [NetworKIN; PMID 17570479]
5. AR (Androgen receptor) induces transcription of HDAC1 [GEREDB; PMID 15199155]
6. E2F4 (Transcription factor E2F4) regulates transcription of HDAC1 [PAZAR, DoRothEA confidence D; PMID 21247883]
7. GATA1 (Erythroid transcription factor) induces transcription of HDAC1 [GEREDB; PMID 19736310]
8. NR4A1 (Nuclear receptor subfamily 4immunitygroup A member 1) induces transcription of HDAC1 [GEREDB; PMID 20438716]
9. Transcription factors without a cited paper, each regulates transcription of HDAC1: BHLHE40, E2F6, EP300, FOSL2, FOXA2, HDAC2, HNF4G, RXRA, SP1 [ENCODE-distal]; CTCF, E2F1, EGR1, ESR1, ETS1, STAT1, TFAP2C, ZNF263 [PAZAR, DoRothEA confidence D]; EHF, SOX9 [ReMap, DoRothEA confidence D]; FOXA1, HNF4A [ENCODE-distal, PAZAR, DoRothEA confidence D]; POU2F1, RARB [RegNetwork, TRED, DoRothEA confidence D]; TCF4 [ENCODE-distal, ReMap, DoRothEA confidence D]
10. Phosphorylation at Ser393 by CSNK2A1 [PhosphoNetworks]
11. Phosphorylation at Ser421 by GPI [REACH, Sparser; PMID 27903773, 29803790, 30875794]; NLK [Sparser; PMID 29803790, 30875794]; HDAC1 [RLIMS-P; PMID 17643391]; CDK5R1 [Sparser; PMID 32683534]; CSNK1E [KEA; PMID 17570479]
12. Phosphorylation at Ser423 by CSNK1E [KEA; PMID 17570479]